Alternate Carbon Metabolism in Gemmobacter nectariphilus DSM 15620
Subsystem of EMBL GEMs Gemmobacter nectariphilus DSM 15620, a genome-scale metabolic model of Gemmobacter nectariphilus DSM 15620. It holds 77 reactions and 66 genes.
The model file names no subsystems; reactions are grouped by the subsystem or pathway that their identifiers have in BiGG, VMH, KEGG or MetaCyc, so a group may be only a fragment of its pathway.

1. S-Propane-1,2-diol facilitated transport (12PPDt)
   (S)-Propane-1,2-diol [extracellular space] <-> (S)-Propane-1,2-diol [cytosol]

2. Lacaldehyde reductase (S-propane-1,2-diol forming) (LCARS), EC 1.1.1.77
   H+ + L-Lactaldehyde + NADH <-> (S)-Propane-1,2-diol + NAD+  (cytosol)
   Genes: WP_051294526.1

3. 2-dehydro-D-gluconate reductase (NADH) (2DGLCNRx)
   H+ + NADH + 2-Dehydro-D-gluconate -> D-Gluconate + NAD+  (cytosol)
   Genes: WP_084450729.1

4. 5-dehydro-D-gluconate reductase (5DGLCNR), EC 1.1.1.69
   5-Dehydro-D-gluconate + H+ + NADPH <-> D-Gluconate + NADP+  (cytosol)
   Genes: WP_028029462.1 or WP_028030109.1

5. 2-dehydro-D-gluconate reductase (NADPH) (2DGLCNRy), EC 1.1.1.215
   H+ + NADPH + 2-Dehydro-D-gluconate -> D-Gluconate + NADP+  (cytosol)
   Genes: WP_084450729.1

6. Arabinose-5-phosphate isomerase (A5PISO), EC 5.3.1.13
   D-Ribulose 5-phosphate <-> D-Arabinose 5-phosphate  (cytosol)
   Genes: WP_084450802.1

7. N-acetylmuramate 6-phosphate hydrolase (ACM6PH), EC 4.2.1.126
   N-acetylmuramate 6-phosphate + H2O -> N-Acetyl-D-glucosamine 6-phosphate + D-Lactate  (cytosol)

8. N-acetylglucosamine-6-phosphate deacetylase (AGDC), EC 3.5.1.25
   N-Acetyl-D-glucosamine 6-phosphate + H2O -> Acetate + D-Glucosamine 6-phosphate  (cytosol)
   Genes: WP_028028496.1

9. N-Acetylneuraminate lyase (ACNML), EC 4.1.3.3
   N-Acetylneuraminate -> N-Acetyl-D-mannosamine + Pyruvate  (cytosol)
   Genes: WP_028029231.1

10. Methylisocitrate lyase (MCITL2), EC 4.1.3.30
   Methylisocitrate <-> Pyruvate + Succinate  (cytosol)
   Genes: WP_051294308.1

11. 3-oxoacid CoA-transferase (Succinyl-CoA: 3-methylbutanoate) (OCOAT2r)
   Succinyl-CoA + 3-Methylbutanoic acid <-> Succinate + Isovaleryl-CoA  (cytosol)
   Genes: WP_028029477.1

12. 4-methyl-2-oxopentaoate dehydrogenase (ferredoxin) (VOR1b)
   4-Methyl-2-oxopentanoate + CoA + Ferredoxin (oxidized form 4:2) <-> CO2 + H+ + Isovaleryl-CoA + Ferredoxin (reduced form 4:2)  (cytosol)

13. Propanoyl-CoA: succinate CoA-transferase (PPCSCT), EC 2.8.3.1
   Propanoyl-CoA + Succinate -> Propionate (n-C3:0) + Succinyl-CoA  (cytosol)
   Genes: WP_028029477.1

14. Acetate-CoA ligase (ADP-forming) (ACCOAL), EC 6.2.1.13
   ATP + CoA + Propionate (n-C3:0) -> ADP + Phosphate + Propanoyl-CoA  (cytosol)
   Genes: WP_028028186.1

15. 2-methylcitrate synthase (MCITS), EC 2.3.3.5
   H2O + Oxaloacetate + Propanoyl-CoA -> 2-Methylcitrate + CoA + H+  (cytosol)

16. 2-methylcitrate dehydratase (MCITD), EC 4.2.1.79
   2-Methylcitrate -> Cis-2-Methylaconitate + H2O  (cytosol)

17. 2-methylisocitrate dehydratase (MICITDr), EC 4.2.1.99
   Cis-2-Methylaconitate + H2O <-> Methylisocitrate  (cytosol)
   Genes: WP_028028356.1

18. Phosphate acetyltransferase (PTA2), EC 2.3.1.8
   Phosphate + Propanoyl-CoA -> CoA + Propanoyl phosphate  (cytosol)

19. Propionate kinase (PPAKr), EC 2.7.2.15
   ADP + Propanoyl phosphate <-> ATP + Propionate (n-C3:0)  (cytosol)
   Genes: WP_028029386.1

20. Methylmalonyl-CoA mutase (MMM)
   Succinyl-CoA -> (S)-Methylmalonyl-CoA  (cytosol)
   Genes: WP_035025933.1

21. Methylmalonyl-CoA decarboxylase (MMCD), EC 4.1.1.9
   H+ + (S)-Methylmalonyl-CoA -> CO2 + Propanoyl-CoA  (cytosol)

22. Methylmalonyl-CoA epimerase (MME), EC 5.1.99.1
   (R)-Methylmalonyl-CoA <-> (S)-Methylmalonyl-CoA  (cytosol)
   Genes: WP_028029478.1 or WP_028031541.1

23. Methylmalonyl-CoA mutase (MMM2), EC 5.4.99.2
   Succinyl-CoA -> (R)-Methylmalonyl-CoA  (cytosol)
   Genes: WP_035025933.1

24. Alcohol dehydrogenase (glycerol) (ALCD19), EC 1.1.1.72
   D-Glyceraldehyde + H+ + NADH <-> Glycerol + NAD+  (cytosol)
   Genes: WP_028029083.1 or WP_028030057.1

25. Glycerol kinase (GLYK), EC 2.7.1.30
   ATP + Glycerol -> ADP + Glycerol 3-phosphate + H+  (cytosol)
   Genes: WP_028031635.1

26. Alcohol dehydrogenase (butanol) (ALCD4), EC 1.1.1, 1.1.1.-
   NAD+ + Butanol <-> Butanal + H+ + NADH  (cytosol)
   Genes: WP_028029083.1

27. Aldehyde dehydrogenase (butanal, NAD) (ALDD4)
   Butanal + H2O + NAD+ -> Butyrate (n-C4:0) + 2 H+ + NADH  (cytosol)
   Genes: WP_028031438.1 or WP_051294526.1

28. Aldehyde dehydrogenase (phenylacetaldehyde, NAD) (ALDD19xr), EC 1.2.1.5
   H2O + NAD+ + Phenylacetaldehyde <-> 2 H+ + NADH + Phenylacetic acid  (cytosol)

29. Phenylacetate-CoA ligase (PACCOAL), EC 6.2.1.30
   ATP + CoA + Phenylacetic acid -> AMP + Phenylacetyl-CoA + Diphosphate  (cytosol)
   Genes: WP_028028489.1 or WP_028031601.1

30. Ring 1,2-phenylacetyl-CoA epoxidase (NADPH) (PACCOAE)
   H+ + NADPH + O2 + Phenylacetyl-CoA -> H2O + NADP+ + Ring 1,2-epoxyphenylacetyl-CoA  (cytosol)

31. Ring 1,2-epoxyphenylacetyl-CoA isomerase (oxepin-CoA forming) (REPHACCOAI)
   Ring 1,2-epoxyphenylacetyl-CoA <-> 2-oxepin-2(3H)-ylideneacetyl-CoA  (cytosol)
   Genes: WP_028030472.1

32. Oxepin-CoA hydrolase/ 3-oxo-5,6-dehydrosuberyl-CoA semialdehyde dehydrogenase (NADP+) (OXCOAHDH)
   2-oxepin-2(3H)-ylideneacetyl-CoA + 2 H2O + NADP+ -> 3-oxo-5,6-dehydrosuberyl-CoA + 2 H+ + NADPH  (cytosol)
   Genes: WP_028031570.1

33. 3-oxo-5,6-dehydrosuberyl-CoA thiolase (OXDHCOAT), EC 2.3.1.223
   3-oxo-5,6-dehydrosuberyl-CoA + CoA -> 2,3-dehydroadipyl-CoA + Acetyl-CoA  (cytosol)
   Genes: WP_028029255.1 and WP_028030472.1

34. 2,3-dehydroadipyl-CoA hydratase (DHACOAH), EC 4.2.1.17
   2,3-dehydroadipyl-CoA + H2O <-> (3S)-3-Hydroxyadipyl-CoA  (cytosol)
   Genes: WP_028029522.1

35. 3-hydroxyadipyl-CoA dehydrogenase (NAD+) (HADPCOADH3), EC 1.1.1.35
   (3S)-3-Hydroxyadipyl-CoA + NAD+ <-> H+ + NADH + 3-Oxoadipyl-CoA  (cytosol)

36. Aldehyde dehydrogenase (propanal, NADP) (ALDD3y)
   H2O + NADP+ + Propanal -> 2 H+ + NADPH + Propionate (n-C3:0)  (cytosol)
   Genes: WP_028029127.1

37. Allantoate amidohydrolase (ALLTAMH), EC 3.5.3.9
   Allantoate + 2 H+ + 2 H2O -> CO2 + 2 Ammonium + (-)-Ureidoglycolate  (cytosol)
   Genes: WP_051294367.1

38. L-fucose isomerase (ARABDI), EC 5.3.1.3
   D Arabinose <-> D-Ribulose  (cytosol)
   Genes: WP_028029574.1

39. 3,5-cyclic-nucleotide phosphodiesterase (CDGUNPD)
   H2O + Cyclic diguanosine monophosphate -> H+ + 5-Phosphoguanylyl(3->5)guanosine  (cytosol)
   Genes: WP_028028601.1 or WP_028028804.1 or WP_028029995.1 or WP_035025986.1

40. Cytidine hydrolase (CYTDH), EC 3.2.2.8
   Cytidine + H2O -> Cytosine + D-Ribose  (cytosol)
   Genes: WP_084450681.1

41. Ribokinase (RBK), EC 2.7.1.15
   ATP + D-Ribose -> ADP + H+ + Alpha-D-Ribose 5-phosphate  (cytosol)
   Genes: WP_028028355.1

42. Phosphopentomutase (PPM), EC 5.4.2, 5.4.2.2, 5.4.2.7
   Alpha-D-Ribose 1-phosphate <-> Alpha-D-Ribose 5-phosphate  (cytosol)
   Genes: WP_028028405.1 or WP_028029726.1 or WP_028030647.1

43. 2,4-dihydroxyhept-2-ene-1,7-dioic acid aldolase (DHEDAA), EC 4.1.2.52
   2,4-Dihydroxyhept-2-enedioate -> Pyruvate + Succinic semialdehyde  (cytosol)
   Genes: WP_028030174.1

44. Formyl-CoA Transferase (FORCT), EC 2.8.3.16
   Formyl-CoA + Oxalate <-> Formate + Oxalyl-CoA  (cytosol)
   Genes: WP_028029475.1 or WP_028031446.1

45. Glycerol-2-phosphate phosphatase (G2PP), EC 3.1.3.19
   Glycerol 2-phosphate + H2O -> Glycerol + Phosphate  (cytosol)
   Genes: WP_028028194.1

46. Hydroxypyruvate isomerase (HPYRI), EC 5.3.1.22
   Hydroxypyruvate <-> 2-Hydroxy-3-oxopropanoate  (cytosol)

47. Tartronate semialdehyde reductase (TRSARr), EC 1.1.1.60
   2-Hydroxy-3-oxopropanoate + H+ + NADH <-> (R)-Glycerate + NAD+  (cytosol)
   Genes: WP_028028501.1

48. Hydroxypyruvate reductase (NADH) (HPYRRx), EC 1.1.1.81
   H+ + Hydroxypyruvate + NADH -> (R)-Glycerate + NAD+  (cytosol)
   Genes: WP_028029081.1 or WP_028029434.1 or WP_028030330.1 or WP_028031808.1 or WP_084450729.1

49. Hydroxypyruvate reductase (NADPH) (HPYRRy), EC 1.1.1.81
   H+ + Hydroxypyruvate + NADPH -> (R)-Glycerate + NADP+  (cytosol)
   Genes: WP_028030330.1 or WP_084450729.1

50. L-idonate 5-dehydrogenase (IDOND), EC 1.1.1.366
   5-Dehydro-D-gluconate + H+ + NADH <-> L-Idonate + NAD+  (cytosol)

51. Lactaldehyde dehydrogenase (LCADi), EC 1.2.1.22
   H2O + L-Lactaldehyde + NAD+ -> 2 H+ + L-Lactate + NADH  (cytosol)
   Genes: WP_028029127.1 or WP_028030057.1 or WP_028031438.1 or WP_051294322.1 or WP_051294526.1

52. Maltodextrin phosphorylase (maltoheptaose) (MLTP3), EC 2.4.1.1
   Maltoheptaose + Phosphate <-> D-Glucose 1-phosphate + Maltohexaose  (cytosol)

53. Maltodextrin phosphorylase (maltopentaose) (MLTP1), EC 2.4.1.1
   Maltopentaose + Phosphate <-> D-Glucose 1-phosphate + Maltotetraose  (cytosol)

54. Maltodextrin phosphorylase (maltohexaose) (MLTP2), EC 2.4.1.1
   Maltohexaose + Phosphate <-> D-Glucose 1-phosphate + Maltopentaose  (cytosol)

55. Phosphoglucomutase (PGMT), EC 5.4.2.5
   D-Glucose 1-phosphate <-> D-Glucose 6-phosphate  (cytosol)
   Genes: WP_028029726.1 or WP_028031425.1 or WP_035025057.1

56. Amylomaltase (maltotetraose) (AMALT2), EC 2.4.1.25
   Maltose + Maltotetraose -> D-Glucose + Maltopentaose  (cytosol)

57. Xylose isomerase (XYLI2), EC 5.3.1.5
   D-Glucose <-> D-Fructose  (cytosol)

58. Hexokinase (D-fructose:ATP) (HEX7), EC 2.7.1.4
   ATP + D-Fructose -> ADP + D-Fructose 6-phosphate + H+  (cytosol)
   Genes: WP_028029775.1 or WP_084451174.1

59. Mannose-6-phosphate isomerase (MAN6PI), EC 5.3.1.8
   D-Mannose 6-phosphate <-> D-Fructose 6-phosphate  (cytosol)

60. Maltodextrin glucosidase (maltotetraose) (MLTG2)
   H2O + Maltotetraose -> D-Glucose + Maltotriose  (cytosol)

61. Maltodextrin glucosidase (maltotriose) (MLTG1), EC 3.2.1.20
   H2O + Maltotriose -> D-Glucose + Maltose  (cytosol)

62. Phosphoglycolate phosphatase (PGLYCP), EC 3.1.3.18
   2-Phosphoglycolate + H2O -> Glycolate + Phosphate  (cytosol)
   Genes: WP_028028936.1 or WP_028030280.1 or WP_035024751.1 or WP_035025057.1

63. Glycolate oxidase (GLYCTO2)
   Glycolate + Ubiquinone-8 -> Glyoxylate + Ubiquinol-8  (cytosol)
   Genes: (WP_028029257.1 and WP_028029258.1) or (WP_028029257.1 and WP_028029258.1 and WP_028029259.1)

64. Glycolate oxidase (GLYCTO3)
   Glycolate + Menaquinone 8 -> Glyoxylate + Menaquinol 8  (cytosol)
   Genes: (WP_028029257.1 and WP_028029258.1) or (WP_028029257.1 and WP_028029258.1 and WP_028029259.1)

65. Glycolate oxidase (GLYCTO4)
   2-Demethylmenaquinone 8 + Glycolate -> 2-Demethylmenaquinol 8 + Glyoxylate  (cytosol)
   Genes: (WP_028029257.1 and WP_028029258.1) or (WP_028029257.1 and WP_028029258.1 and WP_028029259.1)

66. Phosphomannomutase (PMANM), EC 5.4.2.8
   D-Mannose 1-phosphate <-> D-Mannose 6-phosphate  (cytosol)
   Genes: WP_028029726.1

67. Phosphopentomutase 2 (deoxyribose) (PPM2), EC 5.4.2.7
   2-Deoxy-D-ribose 1-phosphate <-> 2-Deoxy-D-ribose 5-phosphate  (cytosol)
   Genes: WP_028030647.1

68. Deoxyribose-phosphate aldolase (DRPA), EC 4.1.2.4
   2-Deoxy-D-ribose 5-phosphate -> Acetaldehyde + Glyceraldehyde 3-phosphate  (cytosol)
   Genes: WP_028029356.1

69. Aldehyde dehydrogenase (acetaldehyde, NAD) (ALDD2x), EC 1.2.1.5
   Acetaldehyde + H2O + NAD+ -> Acetate + 2 H+ + NADH  (cytosol)
   Genes: WP_028029127.1 or WP_028031438.1 or WP_051294322.1 or WP_051294526.1 or (WP_028029357.1 and WP_051294526.1)

70. Aldehyde dehydrogenase (acetaldehyde, NADP) (ALDD2y), EC 1.2.1.5
   Acetaldehyde + H2O + NADP+ -> Acetate + 2 H+ + NADPH  (cytosol)
   Genes: WP_028029127.1

71. Alpha,alpha-trehalase (TREH), EC 3.2.1.28
   H2O + Trehalose -> 2 D-Glucose  (cytosol)

72. UDPglucose 4-epimerase (UDPG4E), EC 5.1.3.2
   UDPglucose <-> UDPgalactose  (cytosol)
   Genes: WP_028029746.1 or WP_035024754.1 or WP_084450703.1

73. Uridine hydrolase (URIH), EC 3.2.2.3
   H2O + Uridine -> D-Ribose + Uracil  (cytosol)
   Genes: WP_084450681.1

74. Gamma-glutamyl-gamma aminobutyric acid dehydrogenase (GGGABADr), EC 1.2.1.-
   Gamma-glutamyl-gamma-butyraldehyde + H2O + NADP+ <-> Gamma-glutamyl-gamma aminobutyric acid + 2 H+ + NADPH  (cytosol)
   Genes: WP_051294322.1

75. Gamma-glutamyl-gamma-aminobutyric acid hydrolase (GGGABAH), EC 3.5.1.94
   Gamma-glutamyl-gamma aminobutyric acid + H2O -> 4-Aminobutanoate + L-Glutamate  (cytosol)
   Genes: WP_028028980.1

76. Gamma glutamyl putrescine synthase (GGPTRCS), EC 6.3.1.11
   ATP + L-Glutamate + Putrescine -> ADP + Gamma-glutamyl-putrescine + H+ + Phosphate  (cytosol)
   Genes: WP_028028725.1 or WP_028031811.1

77. Gamma glutamyl putrescine oxidase (GGPTRCO)
   Gamma-glutamyl-putrescine + H2O + O2 -> Gamma-glutamyl-gamma-butyraldehyde + Hydrogen peroxide + Ammonium  (cytosol)
   Genes: WP_028028727.1